# Phosphotransferase system (PTS) - Anoxybacillus ayderensis
KEGG pathway aayd02060
Organism: Anoxybacillus ayderensis (Prokaryotes > Bacteria > Bacilli > Anoxybacillus)
Genes are placed on KEGG's reference pathway by orthology. The organism may not use every step.
Only part of this genome's gene assignments is listed here.
Class: Environmental Information Processing > Membrane transport

Interactions and regulation (reference wiring, genes placed by orthology)
  ptsP activates B379_02140 [ptsH] by phosphorylation.
  B379_02140 [ptsH] activates B379_07220 [crr], B379_00315 [nagE], B379_07230 [scrA], the complex of B379_15100 [treB] + B379_07220 [crr], B379_00220 [cmtB]/B379_00230 [mtlA], the complex of B379_00590 [ulaA] + B379_00595 [ulaB] and B379_02145 [ptsG] by phosphorylation.
  B379_07220 [crr] is linked to D-Glucose 6-phosphate (relation type not given).
  B379_02145 [ptsG] is linked to D-Glucose 6-phosphate (relation type not given).
  B379_00315 [nagE] is linked to N-Acetyl-D-glucosamine 6-phosphate (relation type not given).
  B379_07220 [crr] is linked to Maltose 6'-phosphate/D-Glucose 6-phosphate (relation type not given).
  B379_07230 [scrA] is linked to Sucrose 6-phosphate (relation type not given).
  B379_07220 [crr] is linked to Arbutin 6-phosphate/Salicin 6-phosphate/6-Phospho-beta-D-glucosyl-(1,4)-D-glucose (relation type not given).
  B379_07220 [crr] is linked to N-Acetylmuramic acid 6-phosphate (relation type not given).
  The complex of B379_15100 [treB] + B379_07220 [crr] is linked to alpha,alpha'-Trehalose 6-phosphate (relation type not given).
  B379_00220 [cmtB]/B379_00230 [mtlA] is linked to D-Mannitol 1-phosphate (relation type not given).
  The complex of B379_00590 [ulaA] + B379_00595 [ulaB] is linked to L-Ascorbate 6-phosphate (relation type not given).
  B379_02140 [ptsH] activates B379_15325 [fruA] by phosphorylation.
  D-Glucose is linked to B379_07220 [crr] (relation type not given).
  pfkB is linked to beta-D-Fructose 1,6-bisphosphate (relation type not given).
  N-Acetyl-D-glucosamine is linked to B379_00315 [nagE] (relation type not given).
  Maltose/D-Glucose is linked to B379_07220 [crr] (relation type not given).
  D-Glucose/D-Glucoside is linked to B379_02145 [ptsG] (relation type not given).
  Sucrose is linked to B379_07230 [scrA] (relation type not given).
  Arbutin/Salicin/Cellobiose is linked to B379_07220 [crr] (relation type not given).
  alpha,alpha-Trehalose is linked to the complex of B379_15100 [treB] + B379_07220 [crr] (relation type not given).
  N-Acetylmuramate is linked to B379_07220 [crr] (relation type not given).
  Mannitol is linked to B379_00220 [cmtB]/B379_00230 [mtlA] (relation type not given).
  Ascorbate is linked to the complex of B379_00590 [ulaA] + B379_00595 [ulaB] (relation type not given).

Genes
  pfkB (B379_15330): 1-phosphofructokinase [K00882; EC 2.7.1.56]
  B379_15325: PTS fructose transporter subunit IIA [K02770; EC 2.7.1.202]
  B379_07220: PTS glucose transporter subunit IIA [K02777; EC 2.7.1.-]
  B379_02140: phosphocarrier protein HPr [K02784]
  B379_00220: PTS mannitol transporter subunit IIA [K02798; EC 2.7.1.197]
  B379_00230: PTS mannitol transporter subunit IICBA [K02800; EC 2.7.1.197]
  B379_00315: PTS sugar transporter [K02804; EC 2.7.1.193]
  B379_07230: PTS sucrose transporter subunit IIBC [K02810; EC 2.7.1.211]
  B379_15100: PTS trehalose transporter subunit IIBC [K02819; EC 2.7.1.201]
  B379_00595: PTS lactose transporter subunit IIB [K02822; EC 2.7.1.194]
  B379_00590: PTS ascorbate transporter subunit IIC [K03475]
  ptsP (B379_02135): (GenBank) phosphoenolpyruvate--protein phosphotransferase [K08483; EC 2.7.3.9]
  B379_02145: PTS glucose transporter subunit IICBA [K20118; EC 2.7.1.199]
